Phosphatidylethanolamine biosynthesis in Zancudomyces culisetae

Class: Phospholipid metabolism. Proteins placed by automatic annotation (unreviewed entries).

Sub-pathway: phosphatidylethanolamine from CDP-diacylglycerol
Step 2 of 2: phosphatidylserine decarboxylase (EC 4.1.1.65). Genes: PSD1 (AX774_g2434, A0A1R1PSV9)
  a 1,2-diacyl-sn-glycero-3-phospho-L-serine + H(+) = a 1,2-diacyl-sn-glycero-3-phosphoethanolamine + CO2 [RHEA:20828]

Not placed at a step:
Other members. Genes: AX774_g8154 (A0A1R1PC58)
